Boc
Organism: Rattus norvegicus

Ligands in cell-cell communication lists:
- Dhh: listed by ConnectomeDB2025; inferred from the human pair; PMID 20519495
- Ihh: listed by ConnectomeDB2025; inferred from the human pair; PMID 20519495
- Shh (Sonic hedgehog protein): listed by ConnectomeDB2025; inferred from the human pair; PMID 16647304, 17086203